MapMan bin: Coenzyme metabolism > prenylquinone biosynthesis > solanesyl diphosphate synthase activities
Species: Spirodela polyrhiza
Database: MapMan bin assignment (PLAZA 5.0)
Identifier: 7.8.2
Parent bin: Coenzyme metabolism > prenylquinone biosynthesis
Child terms with annotated genes: Coenzyme metabolism > prenylquinone biosynthesis > solanesyl diphosphate synthase activities > solanesyl diphosphate synthase (SPS1/2) (1)

Coenzyme metabolism > prenylquinone biosynthesis > solanesyl diphosphate synthase activities > solanesyl diphosphate synthase (SPS1/2) (1):
- Spipo18G0029700
